One subsystem of KBase model GCF_000010585.1, a genome-scale metabolic model of Macrococcoides caseolyticum JCSC5402: 4 reactions and 7 genes.
The model file names no subsystems; reactions are grouped by the subsystem or pathway that their identifiers have in BiGG, VMH, KEGG or MetaCyc, so a group may be only a fragment of its pathway.

- S-Adenosyl-L-methionine + S + Dethiobiotin -> L-Methionine + H+ + BIOT + 5'-Deoxyadenosine in the cytosol. Biotin synthase (EC 2.8.1.6), encoded by MCCL_RS02045.
- NADH + H+ + 2-C-methyl-D-erythritol2-4-cyclodiphosphate -> H2O + NAD + 1-Hydroxy-2-methyl-2-butenyl 4-diphosphate in the cytosol. 2C-methyl-D-erythritol 2,4 cyclodiphosphate dehydratase, encoded by MCCL_RS06695.
- S-Adenosyl-L-methionine + 2-Demethylmenaquinone 8 -> S-Adenosyl-homocysteine + H+ + Menaquinone 8 in the cytosol. S-adenosylmethione:2-demethylmenaquinone methyltransferase, encoded by MCCL_RS10195.
- ATP + L-Tyrosine + L-Cysteine + 1-deoxy-D-xylulose5-phosphate -> H2O + CO2 + PPi + AMP + L-Alanine + 2 H+ + 4-Methyl-5--2-phosphoethyl-thiazole + 4-Hydroxy-benzylalcohol in the cytosol. thiazole phosphate synthesis, encoded by MCCL_RS00610 and MCCL_RS00605 and MCCL_RS07660 and MCCL_RS07015.

Genes: MCCL_RS02045, MCCL_RS06695, MCCL_RS10195, MCCL_RS00610, MCCL_RS00605, MCCL_RS07660, MCCL_RS07015

Subsystem: Cofactor and Prosthetic Group Biosynthesis